A KEGG organism pathway
Organism: Adlercreutzia hattorii (Prokaryotes > Bacteria > Actinomycetota > Adlercreutzia)
The steps and any description are KEGG's general ones. This genome's genes are matched to them by orthology.

[Interactions and regulation (reference wiring, genes placed by orthology)]
ADCFC_15050 [iscS]/ADCFC_18570 [iscS] activates pgk.

[Genes]
ADCFC_15050: electron transfer flavoprotein subunit alpha [K04487; EC 2.8.1.7]
ADCFC_18570: hypothetical protein [K04487; EC 2.8.1.7]
mnmA (ADCFC_19830): hypothetical protein [K00566; EC 2.8.1.13]
ADCFC_09810: hypothetical protein [K03639; EC 4.1.99.22]
ADCFC_09820: sodium-dependent transporter [K03637; EC 4.6.1.17]
pgk (ADCFC_12470): phosphoglycerate kinase [K03151; EC 2.8.1.4]

The pathway described above: Sulfur relay system - Adlercreutzia hattorii
KEGG pathway ahat04122
Class: Genetic Information Processing > Folding, sorting and degradation
